GDP-L-fucose biosynthesis via de novo pathway in Populus trichocarpa

Class: Nucleotide-sugar biosynthesis. Proteins placed by automatic annotation (unreviewed entries).

Sub-pathway: GDP-L-fucose from GDP-alpha-D-mannose
Step 2 of 2: GDP-L-fucose synthase (EC 1.1.1.271). Genes: POPTR_006G179100 (B9HBG2), POPTR_018G101700 (B9IM89)
  GDP-beta-L-fucose + NADP(+) = GDP-4-dehydro-alpha-D-rhamnose + NADPH + H(+) [RHEA:18885]
